Pentose phosphate pathway - Candidatus Wolbachia massiliensis
KEGG pathway wms00030
Organism: Candidatus Wolbachia massiliensis (Prokaryotes > Bacteria > Alphaproteobacteria > Wolbachia)
Derived from the reference map by orthology, which does not show that the pathway is active here.
Only part of this genome's gene assignments is listed here.
Class: Metabolism > Carbohydrate metabolism

The pentose phosphate pathway is a process of glucose turnover that produces NADPH as reducing equivalents and pentoses as essential parts of nucleotides. There are two different phases in the pathway. One is irreversible oxidative phase in which glucose-6P is converted to ribulose-5P by oxidative decarboxylation, and NADPH is generated. The other is reversible non-oxidative phase in which phosphorylated sugars are interconverted to generate xylulose-5P, ribulose-5P, and ribose-5P. Phosphoribosyl pyrophosphate (PRPP) formed from ribose-5P is an activated compound used in the biosynthesis of histidine and purine/pyrimidine nucleotides. This pathway map also shows the Entner-Doudoroff pathway where 6-P-gluconate is dehydrated and then cleaved into pyruvate and glyceraldehyde-3P.

## Pentose phosphate pathway, non-oxidative phase, fructose-6P => ribose-5P (module M00007, partly present)
(1) D-Fructose 6-phosphate + D-Glyceraldehyde 3-phosphate <=> D-Erythrose 4-phosphate + D-Xylulose 5-phosphate (R01067, EC 2.2.1.1). Catalysed by transketolase: tkt (ID128_06000).
(2) D-Erythrose 4-phosphate + D-Fructose 6-phosphate <=> Sedoheptulose 7-phosphate + D-Glyceraldehyde 3-phosphate. Sedoheptulose 7-phosphate + D-Glyceraldehyde 3-phosphate <=> D-Erythrose 4-phosphate + D-Fructose 6-phosphate (R08575, EC 2.2.1.2). Catalysed by transaldolase: fsa (ID128_02510).
(3) Sedoheptulose 7-phosphate + D-Glyceraldehyde 3-phosphate <=> D-Ribose 5-phosphate + D-Xylulose 5-phosphate (R01641, EC 2.2.1.1). Catalysed by transketolase: tkt.
(4) D-Xylulose 5-phosphate <=> D-Ribulose 5-phosphate. Reaction R01529.
(5) D-Ribulose 5-phosphate <=> D-Ribose 5-phosphate. Reaction R01056.

## Further reactions
* D-Fructose 1,6-bisphosphate => D-Fructose 6-phosphate. D-Fructose 1,6-bisphosphate + H2O <=> D-Fructose 6-phosphate + Orthophosphate (R00762, EC 3.1.3.11). Catalysed by fructose-1,6-bisphosphatase II: glpX (ID128_04735).
